Organism: Thermosynechococcus vestitus BP-1, genome GCF_000011345.1 (Cyanobacteriota); 13 of 27 orthologous groups of one pathway present.

- FimT, Type IV pilus assembly protein FimT or FimU (COG4970): TLL_RS11860 (WP_011058167.1, 168 aa)
- GspD, Type II/type III secretion systems/type IV pilus secretin GspD/PulD/PilQ/YscC/InvG/EscC/HrcC,GspD/ SctC family (COG1450): TLL_RS11910 (WP_011058177.1, 719 aa)
- GspE, Type II secretion system/type IV pilus assembly ATPase GspE/PulE/PilB (COG2804): TLL_RS00600 (WP_011055977.1, 674 aa)
- GspL, Type II secretion system/type IV pilus alignment protein GspL/PulL/PilM (COG4972): TLL_RS11895 (WP_164921030.1, 359 aa)
- GspM, Type II secretion system/type IV pilus alignment protein GspM/PulM/PilN (COG3166): TLL_RS11900 (WP_011058175.1, 233 aa)
- GspO, Type II secretion system/type IV prepilin peptidase GspO/PulO/PilD (COG1989): TLL_RS02435 (WP_231833811.1, 263 aa)
- GspO, Type II secretion system/type IV prepilin peptidase GspO/PulO/PilD (COG2165): TLL_RS03470 (WP_164920734.1, 359 aa), TLL_RS03480 (WP_011056529.1, 200 aa), TLL_RS05105 (WP_011056853.1, 150 aa), TLL_RS11865 (WP_164921028.1, 254 aa)
- PulJ, Type II secretion system protein PulJ/XcpW (COG4795): TLL_RS11855 (WP_011058166.1, 215 aa)
- PilO, Type II secretion system/type IV pilus alignment protein PilO (COG3167): TLL_RS11905 (WP_011058176.1, 245 aa)
- PilE, Type IV pilus minor pilin/pseudopilin PilE (COG4968): TLL_RS05150 (WP_164920802.1, 155 aa)
- PilF, Type IV pilus assembly pilotin PilF, contains TPR repeats (COG3063): TLL_RS00910 (WP_011056037.1, 315 aa)
- PilT, Type IV pilus retraction ATPase PilT/PilU (COG2805): TLL_RS00595 (WP_011055976.1, 365 aa), TLL_RS02825 (WP_011056402.1, 446 aa)
- PilX, Type IV pilus assembly protein PilX (COG4726): TLL_RS11870 (WP_164921029.1, 573 aa)
Not found in this genome: EpsS (COG6003), GspC (COG3031), GspF (COG1459), GspN (COG6001), GspS (COG6002), ComE (COG4796), FimV (COG3170), PilA (COG4969), PilJ (COG6004), PilV (COG4967), PilW (COG4966), PilY1 (COG3419), PilX2 (COG6006), PilY2 (COG6005)

Pathway or system: Type II secretion/Type IV pili.
